MapMan bin: Lipid metabolism > phytosterol biosynthesis > phytosterol esterification
Species: Micromonas commoda
Database: MapMan bin assignment (PLAZA 5.0)
Identifier: 5.5.4
Parent bin: Lipid metabolism > phytosterol biosynthesis
Child terms with annotated genes: Lipid metabolism > phytosterol biosynthesis > phytosterol esterification > phospholipid:sterol acyltransferase (1); Lipid metabolism > phytosterol biosynthesis > phytosterol esterification > acyl-CoA:cholesterol acyltransferase (1)

Lipid metabolism > phytosterol biosynthesis > phytosterol esterification > phospholipid:sterol acyltransferase (1):
MCO05G688

Lipid metabolism > phytosterol biosynthesis > phytosterol esterification > acyl-CoA:cholesterol acyltransferase (1):
- MCO14G043
